Glycolysis / Gluconeogenesis in Amycolatopsis taiwanensis DSM 45107
Subsystem of EMBL GEMs Amycolatopsis taiwanensis DSM 45107, a genome-scale metabolic model of Amycolatopsis taiwanensis DSM 45107. It holds 18 reactions and 36 genes.
The model file names no subsystems; reactions are grouped by the subsystem or pathway that their identifiers have in BiGG, VMH, KEGG or MetaCyc, so a group may be only a fragment of its pathway.

1. Alcohol dehydrogenase (ethanol, NADP) (ALCD2y), EC 1.1.1.1, 1.1.1.184, 1.1.1.2
   Ethanol + NADP+ <-> Acetaldehyde + H+ + NADPH  (cytosol)
   Genes: WP_027940884.1 or WP_027945482.1 or WP_027947148.1

2. Enolase (ENO), EC 4.2.1.11
   D-Glycerate 2-phosphate <-> H2O + Phosphoenolpyruvate  (cytosol)
   Genes: WP_027943059.1

3. Pyruvate kinase (PYK), EC 2.7.1.40
   ADP + H+ + Phosphoenolpyruvate -> ATP + Pyruvate  (cytosol)
   Genes: WP_027945850.1 or WP_027947118.1

4. Pyruvate dehydrogenase (PDH), EC 2.3.1.12
   CoA + NAD+ + Pyruvate -> Acetyl-CoA + CO2 + NADH  (cytosol)
   Genes: WP_027943307.1 and WP_027945193.1 and WP_027947244.1

5. Phosphoenolpyruvate synthase (PPS), EC 2.7.9.2
   ATP + H2O + Pyruvate -> AMP + 2 H+ + Phosphoenolpyruvate + Phosphate  (cytosol)
   Genes: WP_027940599.1 or WP_027944118.1 or WP_027945099.1

6. Glucose 6 phosphate isomerase (G6PI3), EC 5.3.1.9
   Beta D glucose 6 phosphate <-> D-Fructose 6-phosphate  (cytosol)
   Genes: WP_043840462.1

7. Phosphofructokinase (PFK), EC 2.7.1.11
   ATP + D-Fructose 6-phosphate -> ADP + D-Fructose 1,6-bisphosphate + H+  (cytosol)
   Genes: WP_027943890.1 and WP_027947122.1

8. Fructose-bisphosphate aldolase (FBA), EC 4.1.2.13
   D-Fructose 1,6-bisphosphate <-> Dihydroxyacetone phosphate + Glyceraldehyde 3-phosphate  (cytosol)
   Genes: WP_027941468.1 or WP_027943889.1

9. Triose-phosphate isomerase (TPI), EC 5.3.1.1
   Dihydroxyacetone phosphate <-> Glyceraldehyde 3-phosphate  (cytosol)
   Genes: WP_027940692.1

10. Glyceraldehyde-3-phosphate dehydrogenase (GAPD), EC 1.2.1.59
   Glyceraldehyde 3-phosphate + NAD+ + Phosphate <-> 3-Phospho-D-glyceroyl phosphate + H+ + NADH  (cytosol)
   Genes: WP_027940694.1

11. Phosphoglycerate kinase (PGK), EC 2.7.2.3
   3-Phospho-D-glycerate + ATP <-> 3-Phospho-D-glyceroyl phosphate + ADP  (cytosol)
   Genes: WP_027940693.1

12. Fructose-bisphosphatase (FBP), EC 3.1.3.11
   D-Fructose 1,6-bisphosphate + H2O -> D-Fructose 6-phosphate + Phosphate  (cytosol)
   Genes: WP_027942124.1 or WP_027943008.1

13. Glucose-6-phosphate isomerase (PGI), EC 5.3.1.9
   D-Glucose 6-phosphate <-> D-Fructose 6-phosphate  (cytosol)
   Genes: WP_043840462.1

14. Glycine-cleavage complex (GCCc), EC 1.8.1.4
   NAD+ + Dihydrolipolprotein -> H+ + NADH + Lipoylprotein  (cytosol)
   Genes: WP_027943936.1 or (WP_027942066.1 and WP_027945204.1)

15. Glycogen phosphorylase (GLCP)
   Glycogen + Phosphate -> D-Glucose 1-phosphate  (cytosol)
   Genes: WP_027947343.1

16. Hexokinase (D-glucose:ATP) (HEX1), EC 2.7.1.2
   ATP + D-Glucose -> ADP + D-Glucose 6-phosphate + H+  (cytosol)
   Genes: WP_027940784.1 or WP_027943740.1 or WP_027943893.1 or WP_027947164.1

17. PEPCK re (PEPCK_re), EC 4.1.1.32
   GTP + Oxaloacetate -> CO2 + GDP + Phosphoenolpyruvate  (cytosol)
   Genes: WP_027941562.1

18. Phosphoglycerate mutase (PGM), EC 5.4.2.12
   D-Glycerate 2-phosphate <-> 3-Phospho-D-glycerate  (cytosol)
   Genes: WP_027941162.1 or WP_027942258.1 or WP_027943948.1 or WP_027944837.1 or WP_027946466.1

Genes: WP_027940884.1, WP_027945482.1, WP_027947148.1, WP_027943059.1, WP_027941468.1, WP_027943889.1, WP_027942124.1, WP_027943008.1, WP_043840462.1, WP_027940694.1, WP_027943936.1, WP_027942066.1, WP_027945204.1, WP_027947343.1, WP_027940784.1, WP_027943740.1, WP_027943893.1, WP_027947164.1, WP_027943307.1, WP_027945193.1, WP_027947244.1, WP_027941562.1, WP_027943890.1, WP_027947122.1, WP_027940693.1, WP_027941162.1, WP_027942258.1, WP_027943948.1, WP_027944837.1, WP_027946466.1, WP_027940599.1, WP_027944118.1, WP_027945099.1, WP_027945850.1, WP_027947118.1, WP_027940692.1